# Coenzyme metabolism > phylloquinone biosynthesis > 1,4-dihydroxy-2-naphthoyl-CoA thioesterase (MenH/DHNAT)

Organism: Lolium perenne
Source: MapMan bin assignment (PLAZA 5.0)

Genes assigned to this bin (3):
- V3.Lp_chr1_0G2908
- V3.Lp_chr4_0G7894
- V3.Lp_chr6_0G2724

Identifier: 7.14.6
Parent bin: Coenzyme metabolism > phylloquinone biosynthesis
